Organism: Actinotignum schaalii CCUG 27420, genome GCF_000724605.1 (Actinomycetota); 2 of 11 orthologous groups of one pathway present.

- PrsA, Phosphoribosylpyrophosphate synthetase (COG0462; EC 2.7.6.1): FB03_RS04515 (WP_016443229.1, 327 aa)
  D-ribose 5-phosphate + ATP = 5-phospho-alpha-D-ribose 1-diphosphate + AMP + H(+)
- HisA, Phosphoribosylformimino-5-aminoimidazole carboxamide ribonucleotide (ProFAR) isomerase (COG0106; EC 5.3.1.16): FB03_RS02510 (WP_201769810.1, 253 aa)
  1-(5-phospho-beta-D-ribosyl)-5-[(5-phospho-beta-D-ribosylamino)methylideneamino]imidazole-4-carboxamide = 5-[(5-phospho-1-deoxy-D-ribulos-1-ylimino)methylamino]-1-(5-phospho-beta-D-ribosyl)imidazole-4-carboxamide
Not found in this genome: HisG (COG0040), HisI2 (COG0140), HisI1 (COG0139), HisF (COG0107), HisH (COG0118), HisB2 (COG0131), HisB1/GmhB (COG0241), HIS2 (COG1387), HisD (COG0141)

Pathway or system: Histidine biosynthesis.
